A KEGG organism pathway
Organism: Nocardia arthritidis (Prokaryotes > Bacteria > Actinomycetota > Nocardia)
The steps and any description are KEGG's general ones. This genome's genes are matched to them by orthology.

Reaction sequence 1:
Step 1: Acetyl-CoA => Malonyl-CoA. ATP + Acetyl-CoA + HCO3- <=> ADP + Orthophosphate + Malonyl-CoA (R00742, EC 6.4.1.2). Catalysed by acetyl-CoA/propionyl-CoA/long-chain acyl-CoA carboxylase, biotin carboxylase, biotin carboxyl carrier protein: F5544_06770, F5544_38650; acetyl-CoA/propionyl-CoA carboxylase carboxyl transferase subunit: F5544_14425.
Step 2: Malonyl-CoA + Acyl-carrier protein => Malonyl-[acyl-carrier protein]. Malonyl-CoA + Acyl-carrier protein <=> CoA + Malonyl-[acyl-carrier protein] (R01626, EC 2.3.1.39, 2.3.1.-). Catalysed by [acyl-carrier-protein] S-malonyltransferase: F5544_14410, F5544_17395, F5544_18600, F5544_22565, F5544_31980; fatty acid synthase, bacteria type: F5544_09215, F5544_18475.
Step 3: Long-chain acyl-CoA + Malonyl-[acyl-carrier protein] => Long-chain 3-oxoacyl-[acyl-carrier protein]. Long-chain acyl-CoA + Malonyl-[acyl-carrier protein] <=> Long-chain 3-oxoacyl-[acyl-carrier protein] + CoA + CO2 (R13257, EC 2.3.1.301). Catalysed by mycobacterial beta-ketoacyl-[acyl-carrier protein] synthase III: fabH (F5544_42075), fabH (F5544_42770).
Step 4: From the product of step 2: Long-chain acyl-[acyl-carrier protein] + Malonyl-[acyl-carrier protein] => Long-chain 3-oxoacyl-[acyl-carrier protein]. Long-chain acyl-[acyl-carrier protein] + Malonyl-[acyl-carrier protein] <=> Long-chain 3-oxoacyl-[acyl-carrier protein] + CO2 + Acyl-carrier protein (R13258, EC 2.3.1.293). Catalysed by meromycolic acid 3-oxoacyl-[acyl-carrier protein] synthase I: F5544_08130, F5544_14420, F5544_42295.
Step 5: Long-chain 3-oxoacyl-[acyl-carrier protein] => Long-chain (3R)-3-hydroxyacyl-[acyl-carrier protein]. Long-chain (3R)-3-hydroxyacyl-[acyl-carrier protein] + NADP+ <=> Long-chain 3-oxoacyl-[acyl-carrier protein] + NADPH + H+ (R13259, EC 1.1.1.-). Catalysed by meromycolic acid 3-oxoacyl-[acyl-carrier protein] reductase: F5544_27305.
Step 6: Long-chain (3R)-3-hydroxyacyl-[acyl-carrier protein] => Long-chain trans-2-enoyl-[acyl-carrier protein]. Long-chain (3R)-3-hydroxyacyl-[acyl-carrier protein] <=> Long-chain trans-2-enoyl-[acyl-carrier protein] + H2O (R13260, EC 4.2.1.-). Catalysed by meromycolic acid (3R)-3-hydroxyacyl-[acyl-carrier protein] dehydratase HadAB: hadB (F5544_41000).
Step 7: Long-chain trans-2-enoyl-[acyl-carrier protein] => Long-chain acyl-[acyl-carrier protein]. Long-chain acyl-[acyl-carrier protein] + NAD+ <=> Long-chain trans-2-enoyl-[acyl-carrier protein] + NADH + H+ (R13261, EC 1.3.1.118). Catalysed by meromycolic acid enoyl-[acyl-carrier protein] reductase: fabI (F5544_27300).
Step 8: From the product of step 2: Very-long-chain acyl-[acyl-carrier protein] + Malonyl-[acyl-carrier protein] => Very-long-chain 3-oxoacyl-[acyl-carrier protein]. Very-long-chain acyl-[acyl-carrier protein] + Malonyl-[acyl-carrier protein] <=> Very-long-chain 3-oxoacyl-[acyl-carrier protein] + CO2 + Acyl-carrier protein (R13262, EC 2.3.1.293). Catalysed by meromycolic acid 3-oxoacyl-[acyl-carrier protein] synthase I: F5544_08130, F5544_14420, F5544_42295.
Step 9: Very-long-chain 3-oxoacyl-[acyl-carrier protein] => Very-long-chain (3R)-3-hydroxyacyl-[acyl-carrier protein]. Very-long-chain (3R)-3-hydroxyacyl-[acyl-carrier protein] + NADP+ <=> Very-long-chain 3-oxoacyl-[acyl-carrier protein] + NADPH + H+ (R13263, EC 1.1.1.-). Catalysed by meromycolic acid 3-oxoacyl-[acyl-carrier protein] reductase: F5544_27305.
Step 10: Very-long-chain (3R)-3-hydroxyacyl-[acyl-carrier protein] => Very-long-chain trans-2-enoyl-[acyl-carrier protein]. Very-long-chain (3R)-3-hydroxyacyl-[acyl-carrier protein] <=> Very-long-chain trans-2-enoyl-[acyl-carrier protein] + H2O (R13264, EC 4.2.1.-). Catalysed by meromycolic acid (3R)-3-hydroxyacyl-[acyl-carrier protein] dehydratase HadAB: hadB.
Step 11: Very-long-chain trans-2-enoyl-[acyl-carrier protein] => Very-long-chain acyl-[acyl-carrier protein]. Very-long-chain acyl-[acyl-carrier protein] + NAD+ <=> Very-long-chain trans-2-enoyl-[acyl-carrier protein] + NADH + H+ (R13265, EC 1.3.1.118). Catalysed by meromycolic acid enoyl-[acyl-carrier protein] reductase: fabI.
Step 12: From the product of step 2: Ultra-long-chain mono-unsaturated acyl-[acyl-carrier protein] + Malonyl-[acyl-carrier protein] => Ultra-long-chain mono-unsaturated 3-oxo-fatty acyl-[acyl-carrier protein]. Ultra-long-chain mono-unsaturated acyl-[acyl-carrier protein] + Malonyl-[acyl-carrier protein] <=> Ultra-long-chain mono-unsaturated 3-oxo-fatty acyl-[acyl-carrier protein] + CO2 + Acyl-carrier protein (R13266, EC 2.3.1.293). Catalysed by meromycolic acid 3-oxoacyl-[acyl-carrier protein] synthase I: F5544_08130, F5544_14420, F5544_42295.
Step 13: Ultra-long-chain mono-unsaturated 3-oxo-fatty acyl-[acyl-carrier protein] => Ultra-long-chain mono-unsaturated (3R)-3-hydroxyacyl-[acyl-carrier protein]. Ultra-long-chain mono-unsaturated (3R)-3-hydroxyacyl-[acyl-carrier protein] + NADP+ <=> Ultra-long-chain mono-unsaturated 3-oxo-fatty acyl-[acyl-carrier protein] + NADPH + H+ (R13267, EC 1.1.1.-). Catalysed by meromycolic acid 3-oxoacyl-[acyl-carrier protein] reductase: F5544_27305.
Step 14: Ultra-long-chain mono-unsaturated (3R)-3-hydroxyacyl-[acyl-carrier protein] => Ultra-long-chain mono-unsaturated trans-2-enoyl-[acyl-carrier protein]. Ultra-long-chain mono-unsaturated (3R)-3-hydroxyacyl-[acyl-carrier protein] <=> Ultra-long-chain mono-unsaturated trans-2-enoyl-[acyl-carrier protein] + H2O (R13268, EC 4.2.1.-). Catalysed by meromycolic acid (3R)-3-hydroxyacyl-[acyl-carrier protein] dehydratase HadAB: hadB.
Step 15: Ultra-long-chain mono-unsaturated trans-2-enoyl-[acyl-carrier protein] => Ultra-long-chain mono-unsaturated acyl-[acyl-carrier protein]. Ultra-long-chain mono-unsaturated acyl-[acyl-carrier protein] + NAD+ <=> Ultra-long-chain mono-unsaturated trans-2-enoyl-[acyl-carrier protein] + NADH + H+ (R13269, EC 1.3.1.118). Catalysed by meromycolic acid enoyl-[acyl-carrier protein] reductase: fabI.

Reaction sequence 2:
Step 1: Very-long-chain acyl-CoA => Very-long-chain alpha-carboxyacyl-CoA. ATP + Very-long-chain acyl-CoA + HCO3- <=> ADP + Orthophosphate + Very-long-chain alpha-carboxyacyl-CoA (R13256, EC 6.4.1.-). Catalysed by acetyl-CoA/propionyl-CoA/long-chain acyl-CoA carboxylase, biotin carboxylase, biotin carboxyl carrier protein: F5544_06770, F5544_38650; long-chain acyl-CoA carboxylase carboxyl transferase subunit: F5544_00865; propionyl-CoA/long-chain acyl-CoA carboxylase carboxyl transferase subunit: F5544_06795; acyl-CoA carboxylase epsilon subunit: F5544_06790.
Step 2: New starting compound: Meromycolic acid => Meromycoloyl-[acp Pks13]. ATP + Meromycolic acid + Acyl-carrier protein <=> AMP + Diphosphate + Meromycoloyl-[acp Pks13] (R13274, EC 6.2.1.-). Catalysed by fatty acyl-AMP ligase FadD32: F5544_00850, F5544_08135.
Step 3: Meromycoloyl-[acp Pks13] + Very-long-chain alpha-carboxyacyl-CoA + alpha,alpha-Trehalose => Trehalose mycolic-beta-ketoester. Meromycoloyl-[acp] + Very-long-chain alpha-carboxyacyl-CoA + alpha,alpha-Trehalose <=> Trehalose mycolic-beta-ketoester + CoA + CO2 + Acyl-carrier protein (R13275). Catalysed by polyketide synthase 13: F5544_00860.
Step 4: Trehalose mycolic-beta-ketoester => Trehalose monomycolate. Trehalose monomycolate + NADP+ <=> Trehalose mycolic-beta-ketoester + NADPH + H+ (R13276). Catalysed by mycolic acid reductase: F5544_10180.
Step 5: Trehalose monomycolate => Trehalose dimycolate. 2 Trehalose monomycolate <=> alpha,alpha-Trehalose + Trehalose dimycolate (R13277, EC 2.3.1.122). Catalysed by diacylglycerol O-acyltransferase / trehalose O-mycolyltransferase / mycolyltransferase Ag85: F5544_00560, F5544_00810, F5544_00815, F5544_00820, F5544_00825, F5544_01125, F5544_04225, F5544_04745, F5544_04810, F5544_19895, F5544_21155, F5544_30120, F5544_31075, F5544_36655, F5544_39405.
Step 6: From the product of step 4: Trehalose monomycolate => mAGP. Trehalose monomycolate + AGP <=> alpha,alpha-Trehalose + mAGP (R13278, EC 2.3.1.-). Catalysed by diacylglycerol O-acyltransferase / trehalose O-mycolyltransferase / mycolyltransferase Ag85: F5544_00560, F5544_00810, F5544_00815, F5544_00820, F5544_00825, F5544_01125, F5544_04225, F5544_04745, F5544_04810, F5544_19895, F5544_21155, F5544_30120, F5544_31075, F5544_36655, F5544_39405.
Step 7: From the product of step 4: Trehalose monomycolate + D-Glucose => Glucose monomycolate. Trehalose monomycolate + D-Glucose <=> alpha,alpha-Trehalose + Glucose monomycolate (R13280, EC 2.3.1.-). Catalysed by diacylglycerol O-acyltransferase / trehalose O-mycolyltransferase / mycolyltransferase Ag85: F5544_00560, F5544_00810, F5544_00815, F5544_00820, F5544_00825, F5544_01125, F5544_04225, F5544_04745, F5544_04810, F5544_19895, F5544_21155, F5544_30120, F5544_31075, F5544_36655, F5544_39405.

Further reactions:
- Ultra-long-chain di-unsaturated 3-oxo-fatty acyl-[acyl-carrier protein] => Ultra-long-chain di-unsaturated (3R)-3-hydroxyacyl-[acyl-carrier protein]. Ultra-long-chain di-unsaturated (3R)-3-hydroxyacyl-[acyl-carrier protein] + NADP+ <=> Ultra-long-chain di-unsaturated 3-oxo-fatty acyl-[acyl-carrier protein] + NADPH + H+ (R13271, EC 1.1.1.-). Catalysed by meromycolic acid 3-oxoacyl-[acyl-carrier protein] reductase: F5544_27305.
- Ultra-long-chain di-unsaturated trans-2-enoyl-[acyl-carrier protein] => Ultra-long-chain di-unsaturated acyl-[acyl-carrier protein]. Ultra-long-chain di-unsaturated acyl-[acyl-carrier protein] + NAD+ <=> Ultra-long-chain di-unsaturated trans-2-enoyl-[acyl-carrier protein] + NADH + H+ (R13273, EC 1.3.1.118). Catalysed by meromycolic acid enoyl-[acyl-carrier protein] reductase: fabI.
- Apo-[acyl-carrier protein] => Acyl-carrier protein. CoA + Apo-[acyl-carrier protein] <=> Adenosine 3',5'-bisphosphate + Acyl-carrier protein (R01625, EC 2.7.8.7). Catalysed by holo-[acyl-carrier protein] synthase: F5544_09220, F5544_18595, F5544_18630; enterobactin synthetase component D / holo-[acyl-carrier protein] synthase: F5544_32325.

Other genes on the map:
- F5544_03340: acyl-ACP desaturase [K03921; EC 1.14.19.2, 1.14.19.11, 1.14.19.26]
- F5544_06810: acyl-ACP desaturase [K03921; EC 1.14.19.2, 1.14.19.11, 1.14.19.26]
- F5544_30000: acyl-ACP desaturase [K03921; EC 1.14.19.2, 1.14.19.11, 1.14.19.26]
- F5544_33500: acyl-ACP desaturase [K03921; EC 1.14.19.2, 1.14.19.11, 1.14.19.26]
- F5544_38340: acyl-ACP desaturase [K03921; EC 1.14.19.2, 1.14.19.11, 1.14.19.26]

Compounds on the reference map, across all species:
Acetyl-CoA; D-Glucose; Malonyl-CoA; Acyl-carrier protein; alpha,alpha-Trehalose; Malonyl-[acyl-carrier protein]; Long-chain acyl-CoA; Apo-[acyl-carrier protein]; Long-chain acyl-[acyl-carrier protein]; Very-long-chain acyl-CoA; Glucose monomycolate; Very-long-chain alpha-carboxyacyl-CoA; Long-chain 3-oxoacyl-[acyl-carrier protein]; Long-chain (3R)-3-hydroxyacyl-[acyl-carrier protein]; Long-chain trans-2-enoyl-[acyl-carrier protein]; Very-long-chain acyl-[acyl-carrier protein]; Very-long-chain 3-oxoacyl-[acyl-carrier protein]; Very-long-chain (3R)-3-hydroxyacyl-[acyl-carrier protein]; Very-long-chain trans-2-enoyl-[acyl-carrier protein]; Ultra-long-chain mono-unsaturated acyl-[acyl-carrier protein]; Ultra-long-chain mono-unsaturated 3-oxo-fatty acyl-[acyl-carrier protein]; Ultra-long-chain mono-unsaturated (3R)-3-hydroxyacyl-[acyl-carrier protein]; Ultra-long-chain mono-unsaturated trans-2-enoyl-[acyl-carrier protein]; Ultra-long-chain di-unsaturated acyl-[acyl-carrier protein]; Ultra-long-chain di-unsaturated 3-oxo-fatty acyl-[acyl-carrier protein]; Ultra-long-chain di-unsaturated (3R)-3-hydroxyacyl-[acyl-carrier protein]; Ultra-long-chain di-unsaturated trans-2-enoyl-[acyl-carrier protein]; Meromycolic acid; Meromycoloyl-[acp Pks13]; Trehalose mycolic-beta-ketoester; Trehalose monomycolate; Trehalose dimycolate; Mycolic acid; mAGP

This pathway is Mycolic acid biosynthesis - Nocardia arthritidis.
KEGG pathway nah00074
Class: Metabolism > Lipid metabolism

Mycolic acids are alpha-alkyl, beta-hydroxy long-chain fatty acids, which are essential components of the cell walls of mycobacteria and related bacteria such as Nocardia and Rhodococcus. The structures of mycolic acids are composed of a meromycolic chain and an alpha-branch. Functional groups and carbon chain lengths vary depending on the genus, species and strain levels of bacteria. Corynebacteria also synthesize mycolic acids, called corynomycolic acids, which are shorter and less modified than mycobacterial mycolic acids. In mycobacteria, the biosynthetic pathway starts with de novo synthesis and elongation of fatty acids by FAS I and FAS II, respectively. FAS II products undergo further elongation, desaturation and modification to produce meromycolic acids, while carboxylation of very-long-chain acyl-CoA further elongated by FAS I yields carboxyacyl-CoA (alpha-branch). Mycolic beta-ketoester formed by condensation of the activated meromycolic chain and the carboxylated acyl chain, upon reduction, leads to the mature mycolate, TMM (trehalose monomycolate). Mycolyltransferase (Ag85) then catalyzes the transfer of a mycolate from TMM to the cell wall arabinogalactan and to other TMMs to form mAGP and TDM (trehalose dimycolate), respectively.

Modules complete in this genome:
- Mycolic acid biosynthesis, meromycolic acid + alpha-carboxyacyl-CoA + trehalose => TMM => TDM/mAGP/GMM (M00887)
- Meromycolic acid biosynthesis, initiation and elongation FAS II (KasA) (M00885)

Related pathways:
- Fatty acid biosynthesis; Starch and sucrose metabolism; Arabinogalactan biosynthesis - Mycobacterium
